NAD biosynthesis in Methanomassiliicoccaceae archaeon DOK

Genome GCA_009911715.1 (Thermoplasmatota); 6 of 9 orthologous groups present.

- NadA, Quinolinate synthase (COG0379; EC 2.5.1.72): JS82_04180 (QHK17344.1, 300 aa)
- NadC, Nicotinate-nucleotide pyrophosphorylase (COG0157; EC 2.4.2.19): JS82_00920 (QHK16777.1, 268 aa)
- PncB, Nicotinate phosphoribosyltransferase (COG1488; EC 6.3.4.21): JS82_04950 (QHK17482.1, 493 aa)
- NadE, NAD+ synthase (COG0171; EC 6.3.1.5): JS82_01795 (QHK16927.1, 261 aa)
- NadR, Nicotinamide mononucleotide adenylyltransferase (COG1056; EC 2.7.7.1): JS82_03140 (QHK17163.1, 180 aa)
- PncC, Nicotinamide mononucleotide deamidase (COG1546; EC 3.5.1.42): JS82_03145 (QHK18379.1, 141 aa)
Not found in this genome: NadB (COG0029), NadD (COG1057), NadR3 (COG3172)
